A KEGG organism pathway
Organism: Mustela putorius furo (domestic ferret) (Eukaryotes > Animals > Mammals > Carnivora)
Projected from a reference pathway through KEGG orthologs, so not all of it need apply to this organism.

Interactions and regulation (reference wiring, genes placed by orthology)
  CLTA group (CLTA, CLTB, CLTC, CLTCL1) binds AP2A2 group (AP2A2, AP2A1, AP2B1, AP2M1, AP2S1).
  RAB3A binds RIMS1.
  STXBP1 binds STX1A group (STX1A, STX3, STX1B, STX2).
  STX1A group binds SNAP25.
  VAMP2 binds STX1A group.
  Calcium cation binds SYT1.
  STX1A group binds VAMP2.

Genes
  DNM1 (101670944): dynamin-1 [K01528; EC 3.6.5.5]
  DNM3 (101681166): dynamin-3 [K01528; EC 3.6.5.5]
  ATP6V1H (101686046): V-type proton ATPase subunit H isoform X1 [K02144]
  ATP6V1A (101693688): V-type proton ATPase catalytic subunit A [K02145; EC 7.1.2.2]
  ATP6V0D1 (101679622): V-type proton ATPase subunit d 1 [K02146]
  ATP6V0D2 (101681578): V-type proton ATPase subunit d 2 [K02146]
  ATP6V1B1 (101680216): V-type proton ATPase subunit B, kidney isoform [K02147]
  ATP6V1B2 (101685732): V-type proton ATPase subunit B, brain isoform [K02147]
  ATP6V1C1 (101681880): V-type proton ATPase subunit C 1 isoform X2 [K02148]
  ATP6V1C2 (101685576): V-type proton ATPase subunit C 2 isoform X1 [K02148]
  ATP6V1D (101692279): V-type proton ATPase subunit D [K02149]
  ATP6V1E2 (101680354): V-type proton ATPase subunit E 2 [K02150]
  ATP6V1E1 (101684224): V-type proton ATPase subunit E 1 [K02150]
  ATP6V1F (101692655): V-type proton ATPase subunit F [K02151]
  ATP6V1G3 (101680374): V-type proton ATPase subunit G 3 isoform X2 [K02152]
  ATP6V1G1 (101684114): V-type proton ATPase subunit G 1 [K02152]
  ATP6V1G2 (101687910): V-type proton ATPase subunit G 2 isoform X1 [K02152]
  ATP6V0E2 (101674759): V-type proton ATPase subunit e 2 [K02153]
  ATP6V0E1 (101692369): V-type proton ATPase subunit e 1 [K02153]
  TCIRG1 (101680291): V-type proton ATPase 116 kDa subunit a isoform 3 [K02154]
  ATP6V0A2 (101684126): V-type proton ATPase 116 kDa subunit a isoform 2 isoform X1 [K02154]
  ATP6V0A4 (101685334): V-type proton ATPase 116 kDa subunit a isoform 4 [K02154]
  ATP6V0A1 (101689588): V-type proton ATPase 116 kDa subunit a isoform 1 isoform X2 [K02154]
  ATP6V0C (101687498): V-type proton ATPase 16 kDa proteolipid subunit [K02155]
  ATP6V0B (101687174): V-type proton ATPase 21 kDa proteolipid subunit isoform X1 [K03661]
  CACNA1A (101674676): voltage-dependent P/Q-type calcium channel subunit alpha-1A [K04344]
  STX1A (101682413): syntaxin-1A [K04560]
  CLTA (101691008): clathrin light chain A isoform X1 [K04644]
  CLTB (101679889): clathrin light chain B isoform X1 [K04645]
  CLTC (101680653): clathrin heavy chain 1 isoform X1 [K04646]
  CLTCL1 (101688607): clathrin heavy chain 2 isoform X1 [K04646]
  CACNA1B (101673094): voltage-dependent N-type calcium channel subunit alpha-1B isoform X2 [K04849]
  SLC6A1 (101684935): sodium- and chloride-dependent GABA transporter 1 [K05034]
  SLC6A2 (101676068): sodium-dependent noradrenaline transporter [K05035]
  SLC6A3 (101689277): sodium-dependent dopamine transporter [K05036]
  SLC6A4 (101693173): sodium-dependent serotonin transporter isoform X2 [K05037]
  SLC6A5 (101674029): sodium- and chloride-dependent glycine transporter 2 isoform X1 [K05038]
  SLC6A9 (101685553): sodium- and chloride-dependent glycine transporter 1 isoform X1 [K05038]
  SLC6A7 (101683801): sodium-dependent proline transporter isoform X2 [K05040]
  SLC6A11 (101684462): sodium- and chloride-dependent GABA transporter 3 [K05044]
  SLC6A12 (101693646): sodium- and chloride-dependent betaine transporter isoform X1 [K05045]
  SLC6A13 (101670718): sodium- and chloride-dependent GABA transporter 2 isoform X2 [K05046]
  SLC1A1 (101685453): excitatory amino acid transporter 3 [K05612]
  SLC1A2 (101687335): excitatory amino acid transporter 2 isoform X1 [K05613]
  SLC1A3 (101680500): excitatory amino acid transporter 1 [K05614]
  SLC1A6 (101676339): excitatory amino acid transporter 4 isoform X1 [K05617]
  SLC1A7 (101682471): excitatory amino acid transporter 5 isoform X1 [K05618]
  NSF (101683543): vesicle-fusing ATPase [K06027; EC 3.6.4.6]
  RAB3A (101679591): Ras-related protein Rab-3A [K07882]
  SLC18A2 (101671502): synaptic vesicular amine transporter [K08155]
  SLC18A1 (101691449): chromaffin granule amine transporter [K08155]
  STX3 (101675685): syntaxin 1B/2/3 [K08486]
  STX1B (101679949): syntaxin 1B/2/3 [K08486]
  STX2 (101687239): syntaxin 1B/2/3 [K08486]
  AP2A2 (101672912): AP-2 complex subunit alpha-2 [K11824]
  AP2A1 (101685751): AP-2 complex subunit alpha-1 isoform X1 [K11824]
  AP2B1 (101670408): AP-2 complex subunit beta isoform X1 [K11825]
  AP2M1 (101674099): AP-2 complex subunit mu isoform X1 [K11826]
  AP2S1 (101671888): AP-2 complex subunit sigma [K11827]
  SLC17A8 (101671077): vesicular glutamate transporter 3 [K12302]
  SLC17A7 (101674767): vesicular glutamate transporter 1 [K12302]
  SLC17A6 (101678142): vesicular glutamate transporter 2 [K12302]
  VAMP2 (101694420): vesicle-associated membrane protein 2 [K13504]
  SLC18A3 (101678111): vesicular acetylcholine transporter [K14636]
  SLC32A1 (101688041): vesicular inhibitory amino acid transporter [K15015]
  SYT1 (101686552): synaptotagmin-1 [K15290]
  RIMS1 (101689183): regulating synaptic membrane exocytosis protein 1 isoform X30 [K15291]
  STXBP1 (101677482): syntaxin-binding protein 1 [K15292]
  UNC13B (101670588): protein unc-13 A/B/C [K15293]
  UNC13C (101672448): protein unc-13 A/B/C [K15293]
  UNC13A (101691440): protein unc-13 A/B/C [K15293]
  CPLX1 (101680551): complexin-1/2 [K15294]
  CPLX2 (101682910): complexin-1/2 [K15294]
  CPLX3 (101677493): complexin-3/4 [K15295]
  CPLX4 (101692978): complexin-3/4 [K15295]
  NAPA (101686705): alpha-soluble NSF attachment protein [K15296]
  SNAP25 (101682962): synaptosomal-associated protein 25 [K18211]
  DNM2 (101677071): dynamin-2 [K23484; EC 3.6.5.5]
  106004699: dynamin-2-like [K23484; EC 3.6.5.5]
  DNM2 (106005411): LOW QUALITY PROTEIN: dynamin-2 [K23484; EC 3.6.5.5]

This pathway is Synaptic vesicle cycle - Mustela putorius furo (domestic ferret).
KEGG pathway mpuf04721
Class: Organismal Systems > Nervous system
